A KEGG organism pathway
Organism: Clostridium sp. AWRP (Prokaryotes > Bacteria > Clostridia > Clostridium)
The steps and any description are KEGG's general ones. This genome's genes are matched to them by orthology.

Reactions
Phenol => 4-Hydroxybenzoate. 4-Hydroxybenzoate <=> Phenol + CO2 (R01238, EC 4.1.1.61). Catalysed by flavin prenyltransferase: DMR38_08890.
Gallate => 1,2,3-Trihydroxybenzene. Gallate <=> 1,2,3-Trihydroxybenzene + CO2 (R03247, EC 4.1.1.59). Catalysed by gallate decarboxylase subunit C: DMR38_08885.

The pathway described above: Aminobenzoate degradation - Clostridium sp. AWRP
KEGG pathway clos00627
Class: Metabolism > Xenobiotics biodegradation and metabolism
